Organism: Cronobacter sakazakii ATCC BAA-894. Proteins placed by automatic annotation (unreviewed entries).

Sub-pathway: D-glyceraldehyde 3-phosphate and glycerone phosphate from D-glucose
Step 4 of 4: fructose-bisphosphate aldolase (EC 4.1.2.13). Genes: ESA_00410 (A7MJQ5)
  beta-D-fructose 1,6-bisphosphate = D-glyceraldehyde 3-phosphate + dihydroxyacetone phosphate [RHEA:14729]

Sub-pathway: D-glyceraldehyde 3-phosphate from glycerone phosphate
Step 1 of 1: triose-phosphate isomerase (EC 5.3.1.1). Genes: tpiA (ESA_03885, A7MNF2)
  D-glyceraldehyde 3-phosphate = dihydroxyacetone phosphate [RHEA:18585]

Sub-pathway: pyruvate from D-glyceraldehyde 3-phosphate
Step 5 of 5: pyruvate kinase (EC 2.7.1.40). Genes: ESA_01387 (A7ME95), ESA_02086 (A7MF55)
  pyruvate + ATP = phosphoenolpyruvate + ADP + H(+) [RHEA:18157]

Pathway: glycolysis (carbohydrate degradation) in Cronobacter sakazakii ATCC BAA-894.
